Organism: Candidatus Enterovibrio escicola. Proteins placed by automatic annotation (unreviewed entries).

Sub-pathway: L-serine from 3-phospho-D-glycerate
Step 1 of 3: phosphoglycerate dehydrogenase (EC 1.1.1.95); 2-oxoglutarate reductase (EC 1.1.1.399). Genes: BTN49_0648 (A0A2A5T643)
  (2R)-3-phosphoglycerate + NAD(+) = 3-phosphooxypyruvate + NADH + H(+) [RHEA:12641]
  (R)-2-hydroxyglutarate + NAD(+) = 2-oxoglutarate + NADH + H(+) [RHEA:49612]
Step 2 of 3: phosphoserine transaminase (EC 2.6.1.52). Genes: serC (BTN49_0023, A0A2A5T7Q4)
  O-phospho-L-serine + 2-oxoglutarate = 3-phosphooxypyruvate + L-glutamate [RHEA:14329]
  4-(phosphooxy)-L-threonine + 2-oxoglutarate = (R)-3-hydroxy-2-oxo-4-phosphooxybutanoate + L-glutamate [RHEA:16573]
Step 3 of 3: phosphoserine phosphatase (EC 3.1.3.3). Genes: BTN49_0414 (A0A2A5T5M7)
  O-phospho-L-serine + H2O = L-serine + phosphate [RHEA:21208]
  O-phospho-D-serine + H2O = D-serine + phosphate [RHEA:24873]

Pathway: L-serine biosynthesis (amino-acid biosynthesis) in Candidatus Enterovibrio escicola.
